Fatty acid beta-oxidation in Pichia inconspicua

Class: Lipid metabolism. Proteins placed by automatic annotation (unreviewed entries).

Other members. Genes: CANINC_002930 (A0A4V4NFK9)
